GMP biosynthesis in Aspergillus parasiticus

Class: Purine metabolism. Proteins placed by automatic annotation (unreviewed entries).

Sub-pathway: GMP from XMP (L-Gln route)
Step 1 of 1: GMP synthase (glutamine-hydrolyzing) (EC 6.3.5.2). Genes: BDV34DRAFT_39424 (A0A5N6DUQ9)
  XMP + L-glutamine + ATP + H2O = GMP + L-glutamate + AMP + diphosphate + 2 H(+) [RHEA:11680]
